Carbon fixation pathways in prokaryotes - Agromyces soli
KEGG pathway asoi00720
Organism: Agromyces soli (Prokaryotes > Bacteria > Actinomycetota > Agromyces)
The steps and any description are KEGG's general ones. This genome's genes are matched to them by orthology.
Class: Metabolism > Energy metabolism

Phosphate acetyltransferase-acetate kinase pathway, acetyl-CoA => acetate (module M00579, complete in this genome)
(1) Acetyl-CoA <=> Acetyl phosphate. Acetyl-CoA + Orthophosphate <=> CoA + Acetyl phosphate (R00230, EC 2.3.1.8). Catalysed by phosphate acetyltransferase: pta (MTP13_10385).
(2) Acetyl phosphate <=> Acetate. ATP + Acetate <=> ADP + Acetyl phosphate (R00315, EC 2.7.2.1). Catalysed by acetate kinase: MTP13_10390.

Reductive citrate cycle (Arnon-Buchanan cycle) (module M00173, partly present)
(1) Acetyl-CoA => Pyruvate. Reaction R01196 or R10866. No gene is listed for this step.
(2) Pyruvate => Phosphoenolpyruvate. Reaction R00199 or R00206. No gene is listed for this step.
(3) Phosphoenolpyruvate => Oxaloacetate. Orthophosphate + Oxaloacetate <=> H2O + Phosphoenolpyruvate + CO2 (R00345, EC 4.1.1.31). Catalysed by phosphoenolpyruvate carboxylase: MTP13_01765.
  Alternative to steps 2-3: Pyruvate => Oxaloacetate. ATP + Pyruvate + HCO3- <=> ADP + Orthophosphate + Oxaloacetate (R00344, EC 6.4.1.1). Catalysed by pyruvate carboxylase: MTP13_15300.
(4) Oxaloacetate => (S)-Malate. (S)-Malate + NAD+ <=> Oxaloacetate + NADH + H+ (R00342, EC 1.1.1.37). Catalysed by malate dehydrogenase: MTP13_08495.
(5) (S)-Malate <=> Fumarate. (S)-Malate <=> Fumarate + H2O (R01082, EC 4.2.1.2). Catalysed by fumarate hydratase, class II: MTP13_11115.
(6) Fumarate <=> Succinate. Quinone + Succinate <=> Hydroquinone + Fumarate (R02164, EC 1.3.5.1). Catalysed by succinate dehydrogenase flavoprotein subunit: sdhA (MTP13_17560), MTP13_11625; succinate dehydrogenase iron-sulfur subunit: MTP13_17565; succinate dehydrogenase cytochrome b subunit: sdhC (MTP13_17550); succinate dehydrogenase membrane anchor subunit: MTP13_17555.
(7) Succinate => Succinyl-CoA. ATP + Succinate + CoA <=> ADP + Orthophosphate + Succinyl-CoA (R00405, EC 6.2.1.5). Catalysed by succinyl-CoA synthetase alpha subunit: sucD (MTP13_09670); succinyl-CoA synthetase beta subunit: sucC (MTP13_09665).
(8) Succinyl-CoA => 2-Oxoglutarate. Reaction R01197. No gene is listed for this step.
(9) 2-Oxoglutarate => Isocitrate. Isocitrate + NADP+ <=> 2-Oxoglutarate + CO2 + NADPH + H+ (R00267, EC 1.1.1.42). Catalysed by isocitrate dehydrogenase: MTP13_09765.
(10) Isocitrate => cis-Aconitate. Isocitrate <=> cis-Aconitate + H2O (R01900, EC 4.2.1.3). Catalysed by aconitate hydratase: MTP13_13270.
(11) cis-Aconitate => Citrate. Citrate <=> cis-Aconitate + H2O (R01325, EC 4.2.1.3). Catalysed by aconitate hydratase: MTP13_13270.
(12) Citrate => (3S)-Citryl-CoA. Reaction R01322. No gene is listed for this step.
(13) (3S)-Citryl-CoA => Oxaloacetate + Acetyl-CoA. Reaction R00354. No gene is listed for this step.

Further reactions
  Acetoacetyl-CoA => Acetyl-CoA. 2 Acetyl-CoA <=> CoA + Acetoacetyl-CoA (R00238, EC 2.3.1.9). Catalysed by acetyl-CoA C-acetyltransferase: MTP13_12045, MTP13_16465.
  10-Formyltetrahydrofolate => 5,10-Methenyltetrahydrofolate. 5,10-Methenyltetrahydrofolate + H2O <=> 10-Formyltetrahydrofolate + H+ (R01655, EC 3.5.4.9). Catalysed by methylenetetrahydrofolate dehydrogenase (NADP+) / methenyltetrahydrofolate cyclohydrolase: MTP13_09890.
  5,10-Methenyltetrahydrofolate => 5,10-Methylenetetrahydrofolate. 5,10-Methylenetetrahydrofolate + NADP+ <=> 5,10-Methenyltetrahydrofolate + NADPH (R01220, EC 1.5.1.5). Catalysed by methylenetetrahydrofolate dehydrogenase (NADP+) / methenyltetrahydrofolate cyclohydrolase: MTP13_09890.
  5,10-Methylenetetrahydrofolate => 5-Methyltetrahydrofolate. 5-Methyltetrahydrofolate + NAD+ <=> 5,10-Methylenetetrahydrofolate + NADH + H+ (R07168, EC 1.5.1.54). Catalysed by methylenetetrahydrofolate reductase (NADH): MTP13_15835.
  Acetate => Acetyl-CoA. ATP + Acetate + CoA <=> AMP + Diphosphate + Acetyl-CoA (R00235, EC 6.2.1.1). Catalysed by acetyl-CoA synthetase: acs (MTP13_10645).

Modules complete in this genome
  Phosphate acetyltransferase-acetate kinase pathway, acetyl-CoA => acetate (M00579)
